Organism: Pseudocnuella soli 17J28-1, genome GCF_004347775.1 (Bacteroidota); 10 of 11 orthologous groups of one pathway present.

- IlvA, Threonine deaminase (COG1171; EC 4.3.1.19): EPD17_RS16755 (WP_132055717.1, 417 aa)
  L-threonine = 2-oxobutanoate + NH4(+)
- IlvB, Acetolactate synthase large subunit (COG0028; EC 2.2.1.6): EPD17_RS16740 (WP_132055716.1, 582 aa)
  2 pyruvate + H(+) = (2S)-2-acetolactate + CO2
- IlvH, Acetolactate synthase small subunit (COG0440; EC 2.2.1.6): EPD17_RS16745 (WP_114235011.1, 198 aa)
  2 pyruvate + H(+) = (2S)-2-acetolactate + CO2
- IlvC, Ketol-acid reductoisomerase (COG0059; EC 1.1.1.86): EPD17_RS16750 (WP_114235010.1, 356 aa)
  (1) (2R)-2,3-dihydroxy-3-methylbutanoate + NADP(+) = (2S)-2-acetolactate + NADPH + H(+). (2) (2R,3R)-2,3-dihydroxy-3-methylpentanoate + NADP(+) = (S)-2-ethyl-2-hydroxy-3-oxobutanoate + NADPH + H(+)
- IlvD, Dihydroxyacid dehydratase (COG0129; EC 4.2.1.9): EPD17_RS08580 (WP_114235101.1, 580 aa), EPD17_RS16735 (WP_132055715.1, 570 aa)
  (2R)-2,3-dihydroxy-3-methylbutanoate = 3-methyl-2-oxobutanoate + H2O
- LeuA, Isopropylmalate synthase (COG0119; EC 2.3.3.13): EPD17_RS14385 (WP_204743164.1, 293 aa), EPD17_RS16715 (WP_114235017.1, 388 aa)
  3-methyl-2-oxobutanoate + acetyl-CoA + H2O = (2S)-2-isopropylmalate + CoA + H(+)
- LeuC, 3-isopropylmalate dehydratase large subunit (COG0065; EC 4.2.1.33): EPD17_RS16720 (WP_132055712.1, 466 aa)
  (2R,3S)-3-isopropylmalate = (2S)-2-isopropylmalate
- LeuD, 3-isopropylmalate dehydratase small subunit (COG0066; EC 4.2.1.33): EPD17_RS16725 (WP_132055713.1, 194 aa)
  (2R,3S)-3-isopropylmalate = (2S)-2-isopropylmalate
- IlvE, Branched-chain amino acid aminotransferase (COG0115; EC 2.6.1.42): EPD17_RS08010 (WP_132053283.1, 354 aa), EPD17_RS17975 (WP_132055897.1, 275 aa)
  L-leucine + 2-oxoglutarate = 4-methyl-2-oxopentanoate + L-glutamate
- AspB, Alanine aminotransferase (COG0436; EC 2.6.1.2): EPD17_RS02520 (WP_132051508.1, 383 aa), EPD17_RS04245 (WP_132052051.1, 418 aa), EPD17_RS08805 (WP_132053506.1, 417 aa), EPD17_RS11535 (WP_240040597.1, 380 aa), EPD17_RS13980 (WP_132055167.1, 390 aa)
  L-alanine + 2-oxoglutarate = pyruvate + L-glutamate
Not found in this genome: TyrB (COG1448)

Pathway or system: Isoleucine, leucine, valine biosynthesis.
